Fatty acids biosynthesis in Dokdonella koreensis DS-123

Genome GCF_001632775.1 (Gammaproteobacteria); 14 of 15 orthologous groups present.

- AccA, Acetyl-CoA carboxylase alpha subunit (COG0825; EC 6.4.1.2): I596_RS04205 (WP_067644642.1, 318 aa)
- AccB, Biotin carboxyl carrier protein (COG0511): I596_RS01855 (WP_067643357.1, 151 aa)
- AccC, Biotin carboxylase (COG0439; EC 6.3.4.14): I596_RS01860 (WP_067643360.1, 455 aa)
- AccD, Acetyl-CoA carboxylase beta subunit (COG0777; EC 6.4.1.2): I596_RS09125 (WP_067646750.1, 288 aa)
- FabD, Malonyl CoA-acyl carrier protein transacylase (COG0331; EC 2.3.1.39): I596_RS10650 (WP_067647518.1, 315 aa)
- FabH, 3-oxoacyl-[acyl-carrier-protein] synthase III (COG0332; EC 2.3.1.41;EC 2.3.1.180): I596_RS10660 (WP_067647524.1, 325 aa)
- FabG, 3-oxoacyl-[acyl-carrier-protein] reductase (COG1028; EC 1.1.1.100): I596_RS00495 (WP_067642638.1, 242 aa), I596_RS00535 (WP_067642663.1, 258 aa), I596_RS01910 (WP_067643388.1, 257 aa), I596_RS02455 (WP_067643684.1, 260 aa), I596_RS03580 (WP_067644309.1, 273 aa), I596_RS05490 (WP_067645282.1, 248 aa), I596_RS05500 (WP_067645286.1, 246 aa), I596_RS06055 (WP_067645496.1, 332 aa), I596_RS07390 (WP_067645949.1, 262 aa), I596_RS08880 (WP_067646623.1, 256 aa), I596_RS09390 (WP_067646892.1, 229 aa), I596_RS10645 (WP_067647514.1, 247 aa), I596_RS11280 (WP_067647830.1, 252 aa), I596_RS14170 (WP_223303837.1, 256 aa), I596_RS15685 (WP_067650066.1, 199 aa), I596_RS15900 (WP_067650170.1, 243 aa)
- FabA, 3-hydroxymyristoyl/3-hydroxydecanoyl-[acyl carrier protein] dehydratase (COG0764; EC 4.2.1.59): I596_RS04235 (WP_067644654.1, 160 aa), I596_RS05965 (WP_067645461.1, 171 aa), I596_RS07560 (WP_083965443.1, 147 aa), I596_RS15845 (WP_067652156.1, 561 aa)
- FabB, 3-oxoacyl-[acyl-carrier-protein] synthase (COG0304; EC 2.3.1.41): I596_RS05960 (WP_067645459.1, 402 aa), I596_RS10635 (WP_067647508.1, 412 aa), I596_RS15890 (WP_067650165.1, 395 aa), I596_RS15905 (WP_067650172.1, 416 aa)
- PaaJ, Acetyl-CoA acetyltransferase (COG0183; EC 2.3.1.9): I596_RS00650 (WP_067642719.1, 425 aa), I596_RS05370 (WP_067645234.1, 390 aa), I596_RS06325 (WP_067645579.1, 398 aa)
- FadB, 3-hydroxyacyl-CoA dehydrogenase (COG1250; EC 1.1.1.35): I596_RS02240 (WP_067643566.1, 682 aa), I596_RS06330 (WP_067645581.1, 790 aa)
- CaiD, Enoyl-CoA hydratase/carnithine racemase (COG1024; EC 4.2.1.17;EC 4.2.1.149): I596_RS02240 (WP_067643566.1, 682 aa), I596_RS04715 (WP_067644904.1, 270 aa), I596_RS04720 (WP_067651448.1, 388 aa), I596_RS06330 (WP_067645581.1, 790 aa), I596_RS07555 (WP_067646009.1, 307 aa), I596_RS08905 (WP_067646635.1, 264 aa), I596_RS10830 (WP_067647615.1, 252 aa), I596_RS12940 (WP_067648668.1, 260 aa)
- CaiA, Acyl-CoA dehydrogenase (COG1960; EC 1.3.99.-): I596_RS04710 (WP_150132265.1, 391 aa), I596_RS05390 (WP_067645245.1, 385 aa), I596_RS06825 (WP_067645768.1, 596 aa), I596_RS10920 (WP_067647659.1, 823 aa), I596_RS12020 (WP_067648204.1, 554 aa), I596_RS15145 (WP_067649782.1, 390 aa), I596_RS15670 (WP_067650057.1, 386 aa)
- AcpP, Acyl carrier protein (COG0236): I596_RS10640 (WP_067647511.1, 79 aa), I596_RS15830 (WP_067650135.1, 87 aa), I596_RS15835 (WP_067650138.1, 81 aa)
Not found in this genome: FabI (COG0623)
